AGORA2 Haemophilus paraphrohaemolyticus HK411, a genome-scale metabolic model of Haemophilus paraphrohaemolyticus HK411: subsystems with one or two reactions
Reactions are grouped by the subsystem they have in other AGORA2 strains.

Butanoate metabolism
1. (S)-3-Hydroxybutanoyl-coa[c] 3-epimerase, EC 5.1.2.3
   (S)-3-hydroxybutanoyl-CoA(4-) ⇌ (R)-3-hydroxybutanoyl-CoA(4-)  (cytoplasm)
   Genes: HMPREF1054_RS03685
2. acyl-CoA dehydrogenase (butanoyl-CoA), EC 1.3.8.1
   crotonoyl-CoA(4-) + proton + Nicotinamide adenine dinucleotide - reduced ⇌ Butanoyl-CoA + Nicotinamide adenine dinucleotide  (cytoplasm)
   Genes: HMPREF1054_RS09100

Carbon fixation pathways in prokaryotes
1. 3-Hydroxypropionyl-CoA hydro-lyase
   3-hydroxypropanoyl-CoA(4-) ⇌ Water + acryloyl-CoA(4-)  (cytoplasm)
   Genes: HMPREF1054_RS03685

Pentose and glucuronate interconversions
1. arabinose-5-phosphate isomerase, EC 5.3.1.13
   D-ribulose 5-phosphate(2-) ⇌ D-Arabinose 5-phosphate  (cytoplasm)
   Genes: HMPREF1054_RS00165

Nucleotide sugar metabolism
1. Glucose-1-Phosphate Thymidylyltransferase, EC 2.7.7.24
   dTTP + D-Glucose 1-phosphate + proton → dTDP-glucose(2-) + Diphosphate  (cytoplasm)
   Genes: HMPREF1054_RS07345
2. DTDPglucose 4, 6-Dehydratase, EC 4.2.1.46
   dTDP-glucose(2-) → dTDP-4-dehydro-6-deoxy-alpha-D-glucose(2-) + Water  (cytoplasm)
   Genes: HMPREF1054_RS07340

Heparan sulfate degradation
1. B-galactosidase (Lactulose)
   Water + Lactulose → D-Fructose + D-Galactose  (cytoplasm)
   Genes: 1095743.3.953_12.peg

tRNA Charging
1. glutamyl-tRNA reductase, EC 1.2.1.70
   L-Glutamyl-tRNA(Glu) + proton + Nicotinamide adenine dinucleotide phosphate - reduced → L-Glutamate 1-semialdehyde + Nicotinamide adenine dinucleotide phosphate + tRNA (Glu)  (cytoplasm)
   Genes: HMPREF1054_RS03725
2. Glutamyl-tRNA synthetase, EC 6.1.1.17
   ATP + L-glutamate + tRNA (Glu) → AMP + L-Glutamyl-tRNA(Glu) + Diphosphate  (cytoplasm)
   Genes: HMPREF1054_RS00640

Miscellaneous
1. Carboxylic Acid Dissociation, EC 4.2.1.1
   Carbon dioxide + Water ⇌ proton + Bicarbonate  (cytoplasm)
   Genes: HMPREF1054_RS06920 or HMPREF1054_RS01070

Histidine metabolism
1. Histidinol-phosphate aminotransferase (EC 2.6.1.9)
   2-Oxoglutarate + L-Histidinol phosphate ⇌ L-glutamate + 3-(Imidazol-4-yl)-2-oxopropyl phosphate  (cytoplasm)
   Genes: HMPREF1054_RS01580 and unknown gene

Biosynthesis of siderophore group nonribosomal peptides
1. isochorismatase, EC 3.3.2.1
   Water + Isochorismate → 2,3-Dihydro-2,3-dihydroxybenzoate + Pyruvate  (cytoplasm)
   Genes: HMPREF1054_RS04595

Unassigned
1. Oxaloacetate Decarboxylase, EC 1.1.1.38, 1.1.1.40, 4.1.1.-, 4.1.1.3
   proton + Oxaloacetate → Carbon dioxide + Pyruvate  (cytoplasm)
   Genes: HMPREF1054_RS00685 or HMPREF1054_RS00680 or HMPREF1054_RS00675

Nitrogen metabolism
1. Reduced azurin oxygen oxidoreductase
   Water + Nitric oxide + Oxidized azurin ⇌ 2 proton + Nitrite + Reduced azurin  (cytoplasm)
   Genes: HMPREF1054_RS00465

Oxidative phosphorylation
1. Inorganic Diphosphatase, EC 3.6.1.1
   Water + Diphosphate → proton + 2 hydrogenphosphate  (cytoplasm)
   Genes: HMPREF1054_RS08530

Others
1. NADPH protein-disulfide oxidoreductase
   Nicotinamide adenine dinucleotide phosphate + Protein dithiol ⇌ proton + Nicotinamide adenine dinucleotide phosphate - reduced + Protein disulfide  (cytoplasm)
   Genes: HMPREF1054_RS01275
2. Peptide-methionine thioredoxin-disulfide S-oxidoreductase
   Water + Peptide-L-methionine + Oxidized thioredoxin ⇌ Peptide-L-methionine (R)-S-oxide + Reduced thioredoxin  (cytoplasm)
   Genes: HMPREF1054_RS07190 or HMPREF1054_RS03615

Plant polysaccharide degradation
1. raffinose hydrolyzing enzyme, EC 3.2.1.26
   Water + Raffinose → D-Fructose + Melibiose  (cytoplasm)
   Genes: HMPREF1054_RS00455

Lipoate metabolism
1. RE1944, EC 2.3.1.65
   ATP + Lipoate ⇌ lipoyl-AMP(1-) + Diphosphate  (cytoplasm)
   Genes: HMPREF1054_RS00885

Selenoamino acid metabolism
1. Selenophosphate Synthase, EC 2.7.9.3
   ATP + Water + Selenide → AMP + hydrogenphosphate + Selenophosphate  (cytoplasm)
   Genes: HMPREF1054_RS03220

Tyrosine metabolism
1. Tyrosine Transaminase, EC 2.6.1.1, 2.6.1.5, 2.6.1.57, 2.6.1.9
   2-Oxoglutarate + L-tyrosine ⇌ 3-(4-hydroxyphenyl)pyruvate + L-glutamate  (cytoplasm)
   Genes: HMPREF1054_RS01365 or HMPREF1054_RS08960 or (HMPREF1054_RS01580 and unknown gene)